Krt87
Organism: Mus musculus (translated from human by orthology)
Identifier: Q6IMF0
Protein name: Keratin, type II cuticular 87

Regulation collected from pathway and interaction resources:
Ar (Androgen receptor) regulates transcription of Krt87 [HTRIdb; PMID 20610535]
Esr1 (Estrogen receptor) regulates transcription of Krt87 [HOCOMOCO, HTRIdb, PAZAR, DoRothEA confidence C; PMID 18414489]
Binding partners, no direction known: Krt15 [HPRD, HuRI, IntAct, SPIKE; PMID 16189514, 25416956, 31515488, 32296183]; Krt31 [HINT, HuRI, IntAct; PMID 34133714, 25416956, 32296183]; Krt33a [HINT, HuRI, IntAct; PMID 34133714, 25416956, 32296183]; Krt33b [HINT, HuRI, IntAct; PMID 34133714, 25416956, 32296183]; Krt34 [HINT, HuRI, IntAct; PMID 34133714, 25416956, 32296183]; Krt39 [HuRI, IntAct; PMID 32296183]; Krt40 [HuRI, IntAct; PMID 25416956, 32296183]; Krtap3-2 [HuRI, IntAct; PMID 32296183]; Otx1 [HuRI, IntAct; PMID 25416956, 32296183]; Skil [HPRD, SPIKE; PMID 15231748]